Lipid metabolism > lipid degradation > fatty acid degradation > auxiliary degradation activities
Sorghum bicolor, MapMan bin assignment (PLAZA 5.0)

Identifier: 5.7.3.5
Parent bin: Lipid metabolism > lipid degradation > fatty acid degradation
Child terms with annotated genes: Lipid metabolism > lipid degradation > fatty acid degradation > auxiliary degradation activities > dodecenoyl-CoA isomerase (3); Lipid metabolism > lipid degradation > fatty acid degradation > auxiliary degradation activities > dienoyl-CoA isomerase (1); Lipid metabolism > lipid degradation > fatty acid degradation > auxiliary degradation activities > dienoyl-CoA reductase (2); Lipid metabolism > lipid degradation > fatty acid degradation > auxiliary degradation activities > acyl-CoA thioesterase (5)

Lipid metabolism > lipid degradation > fatty acid degradation > auxiliary degradation activities > dodecenoyl-CoA isomerase (3):
LOC8068966, LOC8084317, LOC8080498

Lipid metabolism > lipid degradation > fatty acid degradation > auxiliary degradation activities > dienoyl-CoA isomerase (1):
LOC8059382

Lipid metabolism > lipid degradation > fatty acid degradation > auxiliary degradation activities > dienoyl-CoA reductase (2):
- LOC8063964 (peroxisomal 2,4-dienoyl-CoA reductase)
- LOC8063963 (peroxisomal 2,4-dienoyl-CoA reductase)

Lipid metabolism > lipid degradation > fatty acid degradation > auxiliary degradation activities > acyl-CoA thioesterase (5):
LOC8083377, LOC8076224, LOC8076226, LOC8055968, LOC8076225
